Arginine biosynthesis - Candidatus Fermentithermobacillus carboniphilus
KEGG pathway fcz00220
Organism: Candidatus Fermentithermobacillus carboniphilus (Prokaryotes > Bacteria > other Bacillota > Fermentithermobacillus)
Genes are placed on KEGG's reference pathway by orthology. The organism may not use every step.
Only part of this genome's gene assignments is listed here.
Class: Metabolism > Amino acid metabolism

Ornithine-ammonia cycle (module M00978, partly present):
(1) Ammonia => L-Glutamine. ATP + L-Glutamate + Ammonia <=> ADP + Orthophosphate + L-Glutamine (R00253, EC 6.3.1.2). Catalysed by glutamine synthetase: glnA (IMF26_00560).
(2) L-Glutamine => Carbamoyl phosphate. 2 ATP + L-Glutamine + HCO3- + H2O <=> 2 ADP + Orthophosphate + L-Glutamate + Carbamoyl phosphate (R00575, EC 6.3.5.5). Catalysed by carbamoyl-phosphate synthase large subunit: carB (IMF26_05120); carbamoyl-phosphate synthase small subunit: carA (IMF26_05115).
(3) Carbamoyl phosphate => L-Citrulline. Carbamoyl phosphate + L-Ornithine <=> Orthophosphate + L-Citrulline (R01398, EC 2.1.3.3). Catalysed by ornithine carbamoyltransferase: argF (IMF26_05940).
(4) L-Citrulline => N-(L-Arginino)succinate. Reaction R01954.
(5) N-(L-Arginino)succinate => L-Arginine. N-(L-Arginino)succinate <=> Fumarate + L-Arginine (R01086, EC 4.3.2.1). Catalysed by argininosuccinate lyase: argH (IMF26_01230).
(6) L-Arginine => CO2 + Ammonia. Reaction R13308.

Further reactions:
Ammonia <=> Carbamoyl phosphate. ATP + Ammonia + HCO3- <=> ADP + Carbamoyl phosphate + H2O (R00150, EC 2.7.2.2). Catalysed by carbamate kinase: arcC (IMF26_00595).
L-Glutamine => Ammonia. L-Glutamine + H2O <=> L-Glutamate + Ammonia (R00256, EC 3.5.1.2, 6.3.5.5). Catalysed by carbamoyl-phosphate synthase large subunit: carB; carbamoyl-phosphate synthase small subunit: carA; phosphoribosylformylglycinamidine synthase subunit PurQ / glutaminase: purQ (IMF26_02700).
2-Oxoglutarate => L-Glutamate. L-Aspartate + 2-Oxoglutarate <=> Oxaloacetate + L-Glutamate (R00355, EC 2.6.1.1). Catalysed by aspartate aminotransferase: IMF26_03095.
